A KEGG organism pathway
Organism: Paenibacillus aurantius (Prokaryotes > Bacteria > Bacilli > Paenibacillus)
The steps and any description are KEGG's general ones. This genome's genes are matched to them by orthology.

Reactions
  Succinate semialdehyde => Succinate. Succinate semialdehyde + NAD+ + H2O <=> Succinate + NADH + H+ (R00713, EC 1.2.1.16). Catalysed by succinate-semialdehyde dehydrogenase / glutarate-semialdehyde dehydrogenase: MJA45_15600.
  Succinate semialdehyde => Succinate. Succinate semialdehyde + NADP+ + H2O <=> Succinate + NADPH + H+ (R00714, EC 1.2.1.16, 1.2.1.79). Catalysed by succinate-semialdehyde dehydrogenase / glutarate-semialdehyde dehydrogenase: MJA45_15600.
  L-Glutamate <=> Ammonia + 2-Oxoglutarate. L-Glutamate + NADP+ + H2O <=> 2-Oxoglutarate + Ammonia + NADPH + H+ (R00248, EC 1.4.1.13, 1.4.1.4). Catalysed by glutamate dehydrogenase (NADP+): gdhA (MJA45_19915); glutamate synthase (NADPH) large chain: MJA45_03540, gltB (MJA45_23160); glutamate synthase (NADPH) small chain: MJA45_23155.
  L-Glutamine + 2-Oxoglutarate => L-Glutamate. 2 L-Glutamate + NADP+ <=> L-Glutamine + 2-Oxoglutarate + NADPH + H+ (R00114, EC 1.4.1.13). Catalysed by glutamate synthase (NADPH) large chain: MJA45_03540, gltB; glutamate synthase (NADPH) small chain: MJA45_23155.
  L-Glutamate => L-Glutamine. ATP + L-Glutamate + Ammonia <=> ADP + Orthophosphate + L-Glutamine (R00253, EC 6.3.1.2). Catalysed by glutamine synthetase: glnA (MJA45_16040), glnA (MJA45_21550).
  L-Glutamine => Ammonia + L-Glutamate. L-Glutamine + H2O <=> L-Glutamate + Ammonia (R00256, EC 3.5.1.2, 6.3.5.5). Catalysed by carbamoyl-phosphate synthase large subunit: carB (MJA45_11150); carbamoyl-phosphate synthase small subunit: MJA45_11145; phosphoribosylformylglycinamidine synthase subunit PurQ / glutaminase: purQ (MJA45_03665).
  L-Glutamine => Carbamoyl phosphate. 2 ATP + L-Glutamine + HCO3- + H2O <=> 2 ADP + Orthophosphate + L-Glutamate + Carbamoyl phosphate (R00575, EC 6.3.5.5). Catalysed by carbamoyl-phosphate synthase large subunit: carB; carbamoyl-phosphate synthase small subunit: MJA45_11145.
  2-Oxoglutaramate => 2-Oxoglutarate. 2-Oxoglutaramate + H2O <=> 2-Oxoglutarate + Ammonia (R00269, EC 3.5.1.3). Catalysed by omega-amidase: MJA45_16435.
  L-Glutamine => D-Glucosamine 6-phosphate. L-Glutamine + D-Fructose 6-phosphate <=> L-Glutamate + D-Glucosamine 6-phosphate (R00768, EC 2.6.1.16). Catalysed by glutamine---fructose-6-phosphate transaminase (isomerizing): glmS (MJA45_01660).
  L-Glutamine => 5-Phosphoribosylamine. 5-Phosphoribosylamine + Diphosphate + L-Glutamate <=> L-Glutamine + 5-Phospho-alpha-D-ribose 1-diphosphate + H2O (R01072, EC 2.4.2.14). Catalysed by amidophosphoribosyltransferase: purF (MJA45_03675).
  (S)-1-Pyrroline-5-carboxylate <=> L-Glutamate. (S)-1-Pyrroline-5-carboxylate + NAD+ + 2 H2O <=> L-Glutamate + NADH + H+ (R00707, EC 1.2.1.88). Catalysed by 1-pyrroline-5-carboxylate dehydrogenase: pruA (MJA45_19465).
  (S)-1-Pyrroline-5-carboxylate <=> L-Glutamate. (S)-1-Pyrroline-5-carboxylate + NADP+ + 2 H2O <=> L-Glutamate + NADPH + H+ (R00708, EC 1.2.1.88). Catalysed by 1-pyrroline-5-carboxylate dehydrogenase: pruA.
  Pyruvate => L-Alanine. L-Alanine + NAD+ + H2O <=> Pyruvate + Ammonia + NADH + H+ (R00396, EC 1.4.1.1). Catalysed by alanine dehydrogenase: ald (MJA45_12635).
  2-Oxosuccinamate => Oxaloacetate. 2-Oxosuccinamate + H2O <=> Oxaloacetate + Ammonia (R00348, EC 3.5.1.3). Catalysed by omega-amidase: MJA45_16435.
  L-Aspartate => Oxaloacetate. L-Aspartate + H2O + Oxygen <=> Oxaloacetate + Ammonia + Hydrogen peroxide (R00357, EC 1.4.3.16). Catalysed by L-aspartate oxidase: nadB (MJA45_01050), nadB (MJA45_24665).
  L-Aspartate => Fumarate. L-Aspartate <=> Fumarate + Ammonia (R00490, EC 4.3.1.1). Catalysed by aspartate ammonia-lyase: aspA (MJA45_27175).
  L-Aspartate <=> L-Asparagine. ATP + L-Aspartate + L-Glutamine + H2O <=> AMP + Diphosphate + L-Asparagine + L-Glutamate (R00578, EC 6.3.5.4). Catalysed by asparagine synthase (glutamine-hydrolysing): asnB (MJA45_06195), MJA45_06505, asnB (MJA45_07810).
  L-Aspartate => N6-(1,2-Dicarboxyethyl)-AMP. GTP + IMP + L-Aspartate <=> GDP + Orthophosphate + N6-(1,2-Dicarboxyethyl)-AMP (R01135, EC 6.3.4.4). Catalysed by adenylosuccinate synthase: MJA45_25370, MJA45_28460.
  N6-(1,2-Dicarboxyethyl)-AMP => Fumarate. N6-(1,2-Dicarboxyethyl)-AMP <=> Fumarate + AMP (R01083, EC 4.3.2.2). Catalysed by adenylosuccinate lyase: purB (MJA45_03650).
  L-Aspartate => N-Carbamoyl-L-aspartate. Carbamoyl phosphate + L-Aspartate <=> Orthophosphate + N-Carbamoyl-L-aspartate (R01397, EC 2.1.3.2). Catalysed by aspartate carbamoyltransferase catalytic subunit: MJA45_11135.
  L-Aspartate => N-(L-Arginino)succinate. ATP + L-Citrulline + L-Aspartate <=> AMP + Diphosphate + N-(L-Arginino)succinate (R01954, EC 6.3.4.5). Catalysed by argininosuccinate synthase: MJA45_00625.
  N-(L-Arginino)succinate => Fumarate. N-(L-Arginino)succinate <=> Fumarate + L-Arginine (R01086, EC 4.3.2.1). Catalysed by argininosuccinate lyase: argH (MJA45_00630).

This pathway is Alanine, aspartate and glutamate metabolism - Paenibacillus aurantius.
KEGG pathway paun00250
Class: Metabolism > Amino acid metabolism
